Phenylalanine, tyrosine and tryptophan biosynthesis - Cysteiniphilum sp. QT6929
KEGG pathway cys00400
Organism: Cysteiniphilum sp. QT6929 (Prokaryotes > Bacteria > other Gammaproteobacteria > Cysteiniphilum)
Genes are placed on KEGG's reference pathway by orthology. The organism may not use every step.
Class: Metabolism > Amino acid metabolism

[Shikimate pathway, phosphoenolpyruvate + erythrose-4P => chorismate (module M00022, complete in this genome)]
1. Phosphoenolpyruvate + D-Erythrose 4-phosphate => 2-Dehydro-3-deoxy-D-arabino-heptonate 7-phosphate. Phosphoenolpyruvate + D-Erythrose 4-phosphate + H2O <=> 2-Dehydro-3-deoxy-D-arabino-heptonate 7-phosphate + Orthophosphate (R01826, EC 2.5.1.54). Catalysed by 3-deoxy-7-phosphoheptulonate synthase: NYP54_10165.
2. 2-Dehydro-3-deoxy-D-arabino-heptonate 7-phosphate => 3-Dehydroquinate. 2-Dehydro-3-deoxy-D-arabino-heptonate 7-phosphate <=> 3-Dehydroquinate + Orthophosphate (R03083, EC 4.2.3.4). Catalysed by 3-dehydroquinate synthase: aroB (NYP54_09940).
3. 3-Dehydroquinate <=> 3-Dehydroshikimate. 3-Dehydroquinate <=> 3-Dehydroshikimate + H2O (R03084, EC 4.2.1.10). Catalysed by 3-dehydroquinate dehydratase II: aroQ (NYP54_07940).
4. 3-Dehydroshikimate <=> Shikimate. Shikimate + NADP+ <=> 3-Dehydroshikimate + NADPH + H+ (R02413, EC 1.1.1.25). Catalysed by shikimate dehydrogenase: aroE (NYP54_06895).
5. Shikimate => Shikimate 3-phosphate. ATP + Shikimate <=> ADP + Shikimate 3-phosphate (R02412, EC 2.7.1.71). Catalysed by shikimate kinase: aroK (NYP54_09935).
6. Shikimate 3-phosphate <=> 5-O-(1-Carboxyvinyl)-3-phosphoshikimate. Phosphoenolpyruvate + Shikimate 3-phosphate <=> Orthophosphate + 5-O-(1-Carboxyvinyl)-3-phosphoshikimate (R03460, EC 2.5.1.19). Catalysed by 3-phosphoshikimate 1-carboxyvinyltransferase: aroA (NYP54_10535).
7. 5-O-(1-Carboxyvinyl)-3-phosphoshikimate => Chorismate. 5-O-(1-Carboxyvinyl)-3-phosphoshikimate <=> Chorismate + Orthophosphate (R01714, EC 4.2.3.5). Catalysed by chorismate synthase: aroC (NYP54_07865).

[Tryptophan biosynthesis, chorismate => tryptophan (module M00023, complete in this genome)]
1. Chorismate => Anthranilate. Chorismate + Ammonia <=> Anthranilate + Pyruvate + H2O (R00985, EC 4.1.3.27). Catalysed by anthranilate synthase component II: NYP54_03305; anthranilate synthase: NYP54_01070. Alternatively: Chorismate + L-Glutamine <=> Anthranilate + Pyruvate + L-Glutamate (R00986, EC 4.1.3.27). Catalysed by anthranilate synthase component II: NYP54_03305; anthranilate synthase: NYP54_01070.
2. Anthranilate <=> N-(5-Phospho-D-ribosyl)anthranilate. N-(5-Phospho-D-ribosyl)anthranilate + Diphosphate <=> Anthranilate + 5-Phospho-alpha-D-ribose 1-diphosphate (R01073, EC 2.4.2.18). Catalysed by anthranilate phosphoribosyltransferase: trpD (NYP54_10530).
3. N-(5-Phospho-D-ribosyl)anthranilate <=> 1-(2-Carboxyphenylamino)-1-deoxy-D-ribulose 5-phosphate (R03509, EC 5.3.1.24). Catalysed by phosphoribosylanthranilate isomerase: NYP54_06855.
4. 1-(2-Carboxyphenylamino)-1-deoxy-D-ribulose 5-phosphate <=> Indoleglycerol phosphate. 1-(2-Carboxyphenylamino)-1-deoxy-D-ribulose 5-phosphate <=> Indoleglycerol phosphate + CO2 + H2O (R03508, EC 4.1.1.48). Catalysed by indole-3-glycerol phosphate synthase: trpC (NYP54_05770).
5. Indoleglycerol phosphate <=> L-Tryptophan. L-Serine + Indoleglycerol phosphate <=> L-Tryptophan + D-Glyceraldehyde 3-phosphate + H2O (R02722, EC 4.2.1.20). Catalysed by tryptophan synthase alpha chain: trpA (NYP54_00765); tryptophan synthase beta chain: trpB (NYP54_00760).

[Phenylalanine biosynthesis, chorismate => phenylpyruvate => phenylalanine (module M00024, partly present)]
1. Chorismate <=> Prephenate (R01715, EC 5.4.99.5). Catalysed by chorismate mutase / prephenate dehydrogenase: tyrA (NYP54_10575).
2. Prephenate => Phenylpyruvate. Prephenate <=> Phenylpyruvate + H2O + CO2 (R01373, EC 4.2.1.51, 4.2.1.91). Catalysed by cyclohexadienyl dehydratase: NYP54_07490; prephenate dehydratase: pheA (NYP54_00275).
3. Phenylpyruvate <=> L-Phenylalanine. L-Phenylalanine + 2-Oxoglutarate <=> Phenylpyruvate + L-Glutamate (R00694, EC 2.6.1.1, 2.6.1.9). Catalysed by aspartate aminotransferase: NYP54_01800, NYP54_09720; histidinol-phosphate aminotransferase: hisC (NYP54_03030).

[Tyrosine biosynthesis, chorismate => HPP => tyrosine (module M00025, partly present)]
1. Chorismate <=> Prephenate. Reaction R01715 (tyrA), as in step 1 of module M00024.
2. Prephenate <=> 3-(4-Hydroxyphenyl)pyruvate. Prephenate + NAD+ <=> 3-(4-Hydroxyphenyl)pyruvate + CO2 + NADH + H+ (R01728, EC 1.3.1.12). Catalysed by chorismate mutase / prephenate dehydrogenase: tyrA.
3. 3-(4-Hydroxyphenyl)pyruvate <=> L-Tyrosine. L-Tyrosine + 2-Oxoglutarate <=> 3-(4-Hydroxyphenyl)pyruvate + L-Glutamate (R00734, EC 2.6.1.1, 2.6.1.9). Catalysed by aspartate aminotransferase: NYP54_01800, NYP54_09720; histidinol-phosphate aminotransferase: hisC.

[Further reactions]
- L-Arogenate => L-Phenylalanine. L-Arogenate <=> L-Phenylalanine + H2O + CO2 (R00691, EC 4.2.1.51, 4.2.1.91). Catalysed by cyclohexadienyl dehydratase: NYP54_07490; prephenate dehydratase: pheA.
- Indoleglycerol phosphate <=> Indole. Indoleglycerol phosphate <=> Indole + D-Glyceraldehyde 3-phosphate (R02340, EC 4.2.1.20). Catalysed by tryptophan synthase alpha chain: trpA; tryptophan synthase beta chain: trpB.
- Indole => L-Tryptophan. L-Serine + Indole <=> L-Tryptophan + H2O (R00674, EC 4.2.1.20). Catalysed by tryptophan synthase alpha chain: trpA; tryptophan synthase beta chain: trpB.
- L-Phenylalanine => L-Tyrosine. Tetrahydrobiopterin + L-Phenylalanine + Oxygen <=> Dihydrobiopterin + L-Tyrosine + H2O (R01795, EC 1.14.16.1). Catalysed by phenylalanine-4-hydroxylase: phhA (NYP54_00380).

[Modules complete in this genome]
- Shikimate pathway, phosphoenolpyruvate + erythrose-4P => chorismate (M00022)
- Tryptophan biosynthesis, chorismate => tryptophan (M00023)
